ADP-L-glycero-beta-D-manno-heptose biosynthesis in Methylocapsa palsarum

Class: Nucleotide-sugar biosynthesis. Proteins placed by automatic annotation (unreviewed entries).

Sub-pathway: ADP-L-glycero-beta-D-manno-heptose from D-glycero-beta-D-manno-heptose 7-phosphate
Step 3 of 4: D-glycero-beta-D-manno-heptose 1-phosphate adenylyltransferase (EC 2.7.7.70); D-glycero-beta-D-manno-heptose-7-phosphate kinase (EC 2.7.1.167). Genes: hldE (SAMN05444581_10546, A0A1I3Y892)
  D-glycero-beta-D-manno-heptose 1-phosphate + ATP + H(+) = ADP-D-glycero-beta-D-manno-heptose + diphosphate [RHEA:27465]
  D-glycero-beta-D-manno-heptose 7-phosphate + ATP = D-glycero-beta-D-manno-heptose 1,7-bisphosphate + ADP + H(+) [RHEA:27473]
Step 4 of 4: ADP-glyceromanno-heptose 6-epimerase (EC 5.1.3.20). Genes: hldD (SAMN05444581_101283, A0A1I3W4J8)
  ADP-D-glycero-beta-D-manno-heptose = ADP-L-glycero-beta-D-manno-heptose [RHEA:17577]
